Riboflavin biosynthesis in Aspergillus alliaceus

Class: Cofactor biosynthesis. Proteins placed by automatic annotation (unreviewed entries).

Sub-pathway: 2-hydroxy-3-oxobutyl phosphate from D-ribulose 5-phosphate
Step 1 of 1: 3,4-dihydroxy-2-butanone-4-phosphate synthase (EC 4.1.99.12). Genes: ETB97_011858 (A0A5N7BYI2)
  D-ribulose 5-phosphate = (2S)-2-hydroxy-3-oxobutyl phosphate + formate + H(+) [RHEA:18457]

Sub-pathway: riboflavin from 2-hydroxy-3-oxobutyl phosphate and 5-amino-6-(D-ribitylamino)uracil
Step 1 of 2: 6,7-dimethyl-8-ribityllumazine synthase (EC 2.5.1.78). Genes: ETB97_003079 (A0A5N6FM61)
  (2S)-2-hydroxy-3-oxobutyl phosphate + 5-amino-6-(D-ribitylamino)uracil = 6,7-dimethyl-8-(1-D-ribityl)lumazine + phosphate + 2 H2O + H(+) [RHEA:26152]
